Pathway: Thiamine metabolism - Streptococcus dentalis
KEGG pathway sden00730
Organism: Streptococcus dentalis (Prokaryotes > Bacteria > Bacilli > Streptococcus)
Genes are placed on KEGG's reference pathway by orthology. The organism may not use every step.
Class: Metabolism > Metabolism of cofactors and vitamins

## Reactions
- Adenylyl-[sulfur-carrier protein] => Thiocarboxy-[sulfur-carrier protein]. [Enzyme]-S-sulfanylcysteine + Adenylyl-[sulfur-carrier protein] + Reduced acceptor <=> AMP + Thiocarboxy-[sulfur-carrier protein] + [Enzyme]-cysteine + Acceptor (R07461, EC 2.8.1.4). Catalysed by tRNA uracil 4-sulfurtransferase: thiI (SM121_05965).
- Thiamin monophosphate => Thiamine. Thiamin monophosphate + H2O <=> Thiamine + Orthophosphate (R02135, EC 3.1.3.100). Catalysed by ribosome biogenesis GTPase / thiamine phosphate phosphatase: rsgA (SM121_03175).
- Thiamine => Thiamin diphosphate. ATP + Thiamine <=> AMP + Thiamin diphosphate (R00619, EC 2.7.6.2). Catalysed by thiamine pyrophosphokinase: SM121_03185.
- Thiamin diphosphate => Thiamin monophosphate. Thiamin diphosphate + H2O <=> Thiamin monophosphate + Orthophosphate (R00615, EC 3.6.1.-). Catalysed by ribosome biogenesis GTPase / thiamine phosphate phosphatase: rsgA.
- Thiamin diphosphate => Thiamin triphosphate. Thiamin diphosphate + ADP <=> Thiamin triphosphate + AMP (R11319, EC 2.7.4.3). Catalysed by adenylate kinase: SM121_01390.
- [Enzyme]-cysteine + L-Cysteine => [Enzyme]-S-sulfanylcysteine. [Enzyme]-cysteine + L-Cysteine <=> [Enzyme]-S-sulfanylcysteine + L-Alanine (R07460, EC 2.8.1.7). Catalysed by cysteine desulfurase: SM121_05960, SM121_07115.
